Propanoate metabolism in Allisonella histaminiformans (metagenomic species pangenome msp_1114)
Subsystem of Gut microbiome atlas model msp_1114, a genome-scale metabolic model of Allisonella histaminiformans (metagenomic species pangenome msp_1114). It holds 6 reactions.
The model file names no subsystems; reactions are grouped by the subsystem or pathway that their identifiers have in BiGG, VMH, KEGG or MetaCyc, so a group may be only a fragment of its pathway.

1. Propinol adenylate:CoA ligase (AMP-forming), EC 6.2.1.1, 6.2.1.17
   CoA + Propionyladenylate -> AMP + Propionyl-CoA  (cytosol)

2. Propanoyl-CoA:(acceptor) 2,3-oxidoreductase, EC 1.3.99.3
   Propionyl-CoA + Electron-transferring flavoprotein <-> Acrylyl-CoA + Reduced electron-transferring flavoprotein  (cytosol)

3. 2-Hydroxybutyrate:NAD+ oxidoreductase, EC 1.1.1.27
   NADH + H+ + 2-Oxobutyrate -> NAD + 2-Hydroxybutyrate  (cytosol)

4. Propanoate:CoA ligase (AMP-forming), EC 6.2.1.1, 6.2.1.17
   PPi + Propionyladenylate -> ATP + H+ + Propionate  (cytosol)

5. aldose reductase (methylglyoxal), EC 1.1.1.-
   NADPH + H+ + 2-Oxopropanal -> NADP + Acetol  (cytosol)

6. Acetyl-CoA:formate C-acetyltransferase, EC 2.3.1.54
   CoA + 2-Oxobutyrate -> Formate + Propionyl-CoA  (cytosol)